Organism: Solanum melongena
Source: PlantRegMap (part 1 of 2)
Method: promoter scan with the factor's binding motif, no further support

Genes with the motif in their promoter (1966):
Sme2.5_01016.1_g00004.1, Sme2.5_02921.1_g00009.1, Sme2.5_03344.1_g00002.1, Sme2.5_02962.1_g00006.1, Sme2.5_10236.1_g00004.1, Sme2.5_03617.1_g00005.1, Sme2.5_00953.1_g00007.1, Sme2.5_00002.1_g00017.1, Sme2.5_00596.1_g00002.1, Sme2.5_01921.1_g00007.1, Sme2.5_09622.1_g00002.1, Sme2.5_03555.1_g00001.1, Sme2.5_04270.1_g00007.1, Sme2.5_25172.1_g00001.1, Sme2.5_17809.1_g00001.1, Sme2.5_10320.1_g00006.1, Sme2.5_06086.1_g00002.1, Sme2.5_01928.1_g00001.1, Sme2.5_00206.1_g00013.1, Sme2.5_00267.1_g00011.1, Sme2.5_01195.1_g00008.1, Sme2.5_14908.1_g00001.1, Sme2.5_08147.1_g00001.1, Sme2.5_00968.1_g00003.1, Sme2.5_24423.1_g00002.1,
Sme2.5_01741.1_g00020.1, Sme2.5_04295.1_g00008.1, Sme2.5_00002.1_g00053.1, Sme2.5_00287.1_g00003.1, Sme2.5_09874.1_g00001.1, Sme2.5_11815.1_g00002.1, Sme2.5_01382.1_g00007.1, Sme2.5_02143.1_g00004.1, Sme2.5_01463.1_g00004.1, Sme2.5_00372.1_g00009.1, Sme2.5_08189.1_g00001.1, Sme2.5_01950.1_g00017.1, Sme2.5_09015.1_g00002.1, Sme2.5_00226.1_g00027.1, Sme2.5_03224.1_g00007.1, Sme2.5_00936.1_g00008.1, Sme2.5_03337.1_g00004.1, Sme2.5_01385.1_g00004.1, Sme2.5_01202.1_g00001.1, Sme2.5_03288.1_g00003.1, Sme2.5_00435.1_g00002.1, Sme2.5_02375.1_g00005.1, Sme2.5_08937.1_g00001.1, Sme2.5_01908.1_g00006.1, Sme2.5_04018.1_g00007.1,
Sme2.5_13368.1_g00001.1, Sme2.5_01660.1_g00008.1, Sme2.5_04085.1_g00001.1, Sme2.5_08505.1_g00003.1, Sme2.5_08775.1_g00003.1, Sme2.5_00140.1_g00019.1, Sme2.5_05254.1_g00005.1, Sme2.5_01565.1_g00005.1, Sme2.5_00029.1_g00005.1, Sme2.5_23017.1_g00001.1, Sme2.5_06632.1_g00003.1, Sme2.5_04400.1_g00004.1, Sme2.5_01271.1_g00009.1, Sme2.5_00979.1_g00010.1, Sme2.5_00651.1_g00005.1, Sme2.5_03388.1_g00005.1, Sme2.5_02392.1_g00006.1, Sme2.5_01787.1_g00006.1, Sme2.5_20862.1_g00001.1, Sme2.5_12667.1_g00002.1, Sme2.5_07885.1_g00001.1, Sme2.5_10841.1_g00002.1, Sme2.5_13930.1_g00003.1, Sme2.5_00405.1_g00009.1, Sme2.5_02001.1_g00008.1,
Sme2.5_05573.1_g00002.1, Sme2.5_11144.1_g00002.1, Sme2.5_18221.1_g00001.1, Sme2.5_00653.1_g00016.1, Sme2.5_00381.1_g00001.1, Sme2.5_09413.1_g00002.1, Sme2.5_10110.1_g00002.1, Sme2.5_03664.1_g00004.1, Sme2.5_00025.1_g00022.1, Sme2.5_14941.1_g00001.1, Sme2.5_02732.1_g00008.1, Sme2.5_00698.1_g00004.1, Sme2.5_00424.1_g00003.1, Sme2.5_01730.1_g00012.1, Sme2.5_03803.1_g00006.1, Sme2.5_01915.1_g00008.1, Sme2.5_00046.1_g00015.1, Sme2.5_06373.1_g00002.1, Sme2.5_00664.1_g00024.1, Sme2.5_01295.1_g00003.1, Sme2.5_01717.1_g00007.1, Sme2.5_30253.1_g00001.1, Sme2.5_08047.1_g00002.1, Sme2.5_02480.1_g00009.1, Sme2.5_02924.1_g00008.1,
Sme2.5_00180.1_g00008.1, Sme2.5_03386.1_g00006.1, Sme2.5_03329.1_g00004.1, Sme2.5_01948.1_g00007.1, Sme2.5_10933.1_g00003.1, Sme2.5_07210.1_g00006.1, Sme2.5_01719.1_g00002.1, Sme2.5_04301.1_g00005.1, Sme2.5_00393.1_g00014.1, Sme2.5_07551.1_g00002.1, Sme2.5_06111.1_g00005.1, Sme2.5_00949.1_g00006.1, Sme2.5_02979.1_g00003.1, Sme2.5_09309.1_g00001.1, Sme2.5_08410.1_g00001.1, Sme2.5_02154.1_g00008.1, Sme2.5_05893.1_g00004.1, Sme2.5_10096.1_g00003.1, Sme2.5_01769.1_g00003.1, Sme2.5_05184.1_g00005.1, Sme2.5_02680.1_g00008.1, Sme2.5_01869.1_g00009.1, Sme2.5_12520.1_g00002.1, Sme2.5_01698.1_g00012.1, Sme2.5_04581.1_g00008.1,
Sme2.5_00970.1_g00014.1, Sme2.5_04456.1_g00004.1, Sme2.5_12379.1_g00001.1, Sme2.5_00001.1_g00047.1, Sme2.5_12847.1_g00001.1, Sme2.5_06700.1_g00001.1, Sme2.5_03835.1_g00008.1, Sme2.5_03201.1_g00006.1, Sme2.5_00985.1_g00013.1, Sme2.5_00359.1_g00001.1, Sme2.5_00151.1_g00010.1, Sme2.5_00818.1_g00010.1, Sme2.5_05247.1_g00011.1, Sme2.5_09459.1_g00006.1, Sme2.5_00358.1_g00009.1, Sme2.5_05116.1_g00004.1, Sme2.5_02280.1_g00002.1, Sme2.5_00112.1_g00026.1, Sme2.5_09524.1_g00002.1, Sme2.5_07361.1_g00003.1, Sme2.5_00456.1_g00002.1, Sme2.5_10301.1_g00001.1, Sme2.5_00164.1_g00016.1, Sme2.5_07120.1_g00003.1, Sme2.5_01850.1_g00001.1,
Sme2.5_00782.1_g00011.1, Sme2.5_11248.1_g00003.1, Sme2.5_04286.1_g00005.1, Sme2.5_00155.1_g00017.1, Sme2.5_05978.1_g00006.1, Sme2.5_01306.1_g00004.1, Sme2.5_23307.1_g00001.1, Sme2.5_20591.1_g00001.1, Sme2.5_04102.1_g00006.1, Sme2.5_00075.1_g00029.1, Sme2.5_02228.1_g00008.1, Sme2.5_07034.1_g00002.1, Sme2.5_01287.1_g00003.1, Sme2.5_12210.1_g00001.1, Sme2.5_07133.1_g00003.1, Sme2.5_00901.1_g00004.1, Sme2.5_13353.1_g00001.1, Sme2.5_00197.1_g00013.1, Sme2.5_02761.1_g00002.1, Sme2.5_09020.1_g00003.1, Sme2.5_03821.1_g00004.1, Sme2.5_04774.1_g00006.1, Sme2.5_10189.1_g00003.1, Sme2.5_01566.1_g00004.1, Sme2.5_00052.1_g00009.1,
Sme2.5_05749.1_g00004.1, Sme2.5_09899.1_g00002.1, Sme2.5_02250.1_g00003.1, Sme2.5_00702.1_g00014.1, Sme2.5_24685.1_g00001.1, Sme2.5_02762.1_g00009.1, Sme2.5_17954.1_g00001.1, Sme2.5_03351.1_g00011.1, Sme2.5_00652.1_g00015.1, Sme2.5_14986.1_g00001.1, Sme2.5_06397.1_g00001.1, Sme2.5_00056.1_g00006.1, Sme2.5_03310.1_g00005.1, Sme2.5_02030.1_g00010.1, Sme2.5_03740.1_g00005.1, Sme2.5_01178.1_g00002.1, Sme2.5_00420.1_g00007.1, Sme2.5_07498.1_g00002.1, Sme2.5_05071.1_g00005.1, Sme2.5_07642.1_g00004.1, Sme2.5_11411.1_g00001.1, Sme2.5_02841.1_g00001.1, Sme2.5_06140.1_g00001.1, Sme2.5_00792.1_g00005.1, Sme2.5_01803.1_g00006.1,
Sme2.5_00066.1_g00010.1, Sme2.5_07679.1_g00004.1, Sme2.5_02954.1_g00004.1, Sme2.5_03344.1_g00001.1, Sme2.5_00417.1_g00012.1, Sme2.5_01599.1_g00003.1, Sme2.5_11888.1_g00001.1, Sme2.5_02117.1_g00004.1, Sme2.5_01246.1_g00017.1, Sme2.5_04185.1_g00005.1, Sme2.5_11981.1_g00002.1, Sme2.5_11598.1_g00001.1, Sme2.5_00012.1_g00019.1, Sme2.5_00419.1_g00011.1, Sme2.5_09868.1_g00001.1, Sme2.5_00390.1_g00008.1, Sme2.5_04593.1_g00006.1, Sme2.5_00565.1_g00003.1, Sme2.5_07926.1_g00002.1, Sme2.5_02293.1_g00006.1, Sme2.5_07537.1_g00002.1, Sme2.5_02521.1_g00010.1, Sme2.5_03641.1_g00002.1, Sme2.5_27723.1_g00001.1, Sme2.5_13602.1_g00002.1,
Sme2.5_09041.1_g00003.1, Sme2.5_05247.1_g00010.1, Sme2.5_07515.1_g00001.1, Sme2.5_01219.1_g00005.1, Sme2.5_01151.1_g00011.1, Sme2.5_06532.1_g00001.1, Sme2.5_05345.1_g00003.1, Sme2.5_00794.1_g00010.1, Sme2.5_04541.1_g00001.1, Sme2.5_00503.1_g00006.1, Sme2.5_02808.1_g00005.1, Sme2.5_02197.1_g00008.1, Sme2.5_08498.1_g00004.1, Sme2.5_06414.1_g00003.1, Sme2.5_03507.1_g00011.1, Sme2.5_04452.1_g00006.1, Sme2.5_09188.1_g00002.1, Sme2.5_01557.1_g00010.1, Sme2.5_04584.1_g00002.1, Sme2.5_16480.1_g00002.1, Sme2.5_03323.1_g00007.1, Sme2.5_02209.1_g00006.1, Sme2.5_09437.1_g00003.1, Sme2.5_00105.1_g00018.1, Sme2.5_02470.1_g00003.1,
Sme2.5_00032.1_g00023.1, Sme2.5_02878.1_g00002.1, Sme2.5_05303.1_g00003.1, Sme2.5_05293.1_g00001.1, Sme2.5_03017.1_g00006.1, Sme2.5_05161.1_g00002.1, Sme2.5_08405.1_g00001.1, Sme2.5_08369.1_g00001.1, Sme2.5_01313.1_g00001.1, Sme2.5_00466.1_g00010.1, Sme2.5_29011.1_g00001.1, Sme2.5_00378.1_g00024.1, Sme2.5_03878.1_g00006.1, Sme2.5_05236.1_g00001.1, Sme2.5_03201.1_g00005.1, Sme2.5_05043.1_g00005.1, Sme2.5_03031.1_g00006.1, Sme2.5_08717.1_g00001.1, Sme2.5_08816.1_g00004.1, Sme2.5_07183.1_g00001.1, Sme2.5_01302.1_g00006.1, Sme2.5_02791.1_g00003.1, Sme2.5_01010.1_g00007.1, Sme2.5_12366.1_g00003.1, Sme2.5_01242.1_g00014.1,
Sme2.5_00119.1_g00004.1, Sme2.5_00149.1_g00006.1, Sme2.5_19468.1_g00001.1, Sme2.5_26232.1_g00001.1, Sme2.5_01536.1_g00008.1, Sme2.5_01293.1_g00010.1, Sme2.5_21673.1_g00001.1, Sme2.5_11149.1_g00002.1, Sme2.5_00125.1_g00008.1, Sme2.5_01125.1_g00010.1, Sme2.5_02791.1_g00004.1, Sme2.5_01938.1_g00008.1, Sme2.5_05111.1_g00002.1, Sme2.5_00398.1_g00024.1, Sme2.5_09557.1_g00002.1, Sme2.5_04897.1_g00004.1, Sme2.5_11482.1_g00002.1, Sme2.5_09824.1_g00002.1, Sme2.5_03719.1_g00004.1, Sme2.5_25013.1_g00001.1, Sme2.5_09034.1_g00002.1, Sme2.5_05311.1_g00002.1, Sme2.5_00066.1_g00021.1, Sme2.5_01420.1_g00005.1, Sme2.5_00194.1_g00010.1,
Sme2.5_07114.1_g00002.1, Sme2.5_02645.1_g00003.1, Sme2.5_13223.1_g00002.1, Sme2.5_12160.1_g00001.1, Sme2.5_07053.1_g00003.1, Sme2.5_00489.1_g00005.1, Sme2.5_00371.1_g00004.1, Sme2.5_10103.1_g00002.1, Sme2.5_00265.1_g00001.1, Sme2.5_00346.1_g00020.1, Sme2.5_01372.1_g00005.1, Sme2.5_06822.1_g00002.1, Sme2.5_02281.1_g00003.1, Sme2.5_04742.1_g00003.1, Sme2.5_00068.1_g00016.1, Sme2.5_00513.1_g00009.1, Sme2.5_03592.1_g00006.1, Sme2.5_00013.1_g00008.1, Sme2.5_00336.1_g00009.1, Sme2.5_00998.1_g00003.1, Sme2.5_05129.1_g00002.1, Sme2.5_00280.1_g00017.1, Sme2.5_10113.1_g00003.1, Sme2.5_07290.1_g00001.1, Sme2.5_04972.1_g00009.1,
Sme2.5_04935.1_g00001.1, Sme2.5_02536.1_g00005.1, Sme2.5_00281.1_g00013.1, Sme2.5_03268.1_g00005.1, Sme2.5_27496.1_g00001.1, Sme2.5_03926.1_g00005.1, Sme2.5_06807.1_g00001.1, Sme2.5_18183.1_g00001.1, Sme2.5_06757.1_g00003.1, Sme2.5_00341.1_g00008.1, Sme2.5_00210.1_g00004.1, Sme2.5_08466.1_g00002.1, Sme2.5_01007.1_g00014.1, Sme2.5_06069.1_g00002.1, Sme2.5_05038.1_g00001.1, Sme2.5_06490.1_g00003.1, Sme2.5_05052.1_g00004.1, Sme2.5_07649.1_g00005.1, Sme2.5_00433.1_g00005.1, Sme2.5_05630.1_g00003.1, Sme2.5_06015.1_g00004.1, Sme2.5_06099.1_g00001.1, Sme2.5_00126.1_g00017.1, Sme2.5_04679.1_g00001.1, Sme2.5_05548.1_g00002.1,
Sme2.5_05327.1_g00005.1, Sme2.5_00116.1_g00014.1, Sme2.5_11639.1_g00001.1, Sme2.5_01580.1_g00005.1, Sme2.5_07361.1_g00001.1, Sme2.5_15276.1_g00002.1, Sme2.5_01199.1_g00005.1, Sme2.5_13534.1_g00001.1, Sme2.5_07199.1_g00002.1, Sme2.5_01583.1_g00005.1, Sme2.5_00517.1_g00009.1, Sme2.5_01442.1_g00014.1, Sme2.5_05396.1_g00007.1, Sme2.5_02404.1_g00004.1, Sme2.5_05453.1_g00002.1, Sme2.5_01263.1_g00010.1, Sme2.5_00715.1_g00003.1, Sme2.5_05718.1_g00002.1, Sme2.5_00053.1_g00024.1, Sme2.5_00714.1_g00009.1, Sme2.5_02148.1_g00006.1, Sme2.5_05079.1_g00004.1, Sme2.5_01668.1_g00010.1, Sme2.5_02123.1_g00002.1, Sme2.5_03069.1_g00002.1,
Sme2.5_03564.1_g00006.1, Sme2.5_01634.1_g00009.1, Sme2.5_02023.1_g00002.1, Sme2.5_00968.1_g00005.1, Sme2.5_00950.1_g00004.1, Sme2.5_00597.1_g00002.1, Sme2.5_03707.1_g00008.1, Sme2.5_00421.1_g00001.1, Sme2.5_04201.1_g00003.1, Sme2.5_02458.1_g00002.1, Sme2.5_04072.1_g00008.1, Sme2.5_00599.1_g00004.1, Sme2.5_01824.1_g00005.1, Sme2.5_00025.1_g00013.1, Sme2.5_01774.1_g00004.1, Sme2.5_10698.1_g00003.1, Sme2.5_05072.1_g00003.1, Sme2.5_06335.1_g00005.1, Sme2.5_01284.1_g00014.1, Sme2.5_08765.1_g00002.1, Sme2.5_03141.1_g00008.1, Sme2.5_05469.1_g00007.1, Sme2.5_06895.1_g00004.1, Sme2.5_05540.1_g00005.1, Sme2.5_00533.1_g00002.1,
Sme2.5_10975.1_g00001.1, Sme2.5_01945.1_g00010.1, Sme2.5_05394.1_g00004.1, Sme2.5_00873.1_g00014.1, Sme2.5_00522.1_g00018.1, Sme2.5_02105.1_g00006.1, Sme2.5_07944.1_g00001.1, Sme2.5_02141.1_g00003.1, Sme2.5_07190.1_g00002.1, Sme2.5_07919.1_g00002.1, Sme2.5_02903.1_g00005.1, Sme2.5_10131.1_g00002.1, Sme2.5_06579.1_g00002.1, Sme2.5_01466.1_g00006.1, Sme2.5_01927.1_g00011.1, Sme2.5_06074.1_g00002.1, Sme2.5_13483.1_g00001.1, Sme2.5_16301.1_g00001.1, Sme2.5_08345.1_g00002.1, Sme2.5_02136.1_g00004.1, Sme2.5_05569.1_g00002.1, Sme2.5_00823.1_g00012.1, Sme2.5_01041.1_g00008.1, Sme2.5_09914.1_g00001.1, Sme2.5_11977.1_g00003.1,
Sme2.5_00823.1_g00004.1, Sme2.5_20974.1_g00001.1, Sme2.5_03259.1_g00001.1, Sme2.5_03120.1_g00004.1, Sme2.5_06987.1_g00004.1, Sme2.5_00138.1_g00020.1, Sme2.5_07812.1_g00002.1, Sme2.5_09958.1_g00008.1, Sme2.5_08849.1_g00003.1, Sme2.5_00057.1_g00023.1, Sme2.5_04450.1_g00002.1, Sme2.5_00046.1_g00024.1, Sme2.5_24175.1_g00001.1, Sme2.5_00563.1_g00002.1, Sme2.5_12212.1_g00001.1, Sme2.5_06623.1_g00001.1, Sme2.5_04973.1_g00001.1, Sme2.5_04192.1_g00003.1, Sme2.5_00029.1_g00006.1, Sme2.5_00206.1_g00012.1, Sme2.5_00532.1_g00002.1, Sme2.5_06710.1_g00002.1, Sme2.5_18655.1_g00001.1, Sme2.5_03311.1_g00003.1, Sme2.5_00806.1_g00002.1,
Sme2.5_04944.1_g00002.1, Sme2.5_10081.1_g00001.1, Sme2.5_27585.1_g00001.1, Sme2.5_02295.1_g00015.1, Sme2.5_02894.1_g00001.1, Sme2.5_11565.1_g00001.1, Sme2.5_09565.1_g00001.1, Sme2.5_00270.1_g00017.1, Sme2.5_01260.1_g00006.1, Sme2.5_08909.1_g00001.1, Sme2.5_07640.1_g00003.1, Sme2.5_01748.1_g00006.1, Sme2.5_00849.1_g00009.1, Sme2.5_02766.1_g00001.1, Sme2.5_22005.1_g00001.1, Sme2.5_01034.1_g00012.1, Sme2.5_00009.1_g00036.1, Sme2.5_09334.1_g00002.1, Sme2.5_05897.1_g00001.1, Sme2.5_06171.1_g00003.1, Sme2.5_03583.1_g00006.1, Sme2.5_00688.1_g00010.1, Sme2.5_06160.1_g00002.1, Sme2.5_04150.1_g00004.1, Sme2.5_11021.1_g00001.1,
Sme2.5_06075.1_g00003.1, Sme2.5_00307.1_g00006.1, Sme2.5_02113.1_g00009.1, Sme2.5_17281.1_g00001.1, Sme2.5_06216.1_g00001.1, Sme2.5_00517.1_g00002.1, Sme2.5_00540.1_g00009.1, Sme2.5_09527.1_g00001.1, Sme2.5_00244.1_g00010.1, Sme2.5_02516.1_g00007.1, Sme2.5_08152.1_g00004.1, Sme2.5_07448.1_g00003.1, Sme2.5_02592.1_g00004.1, Sme2.5_12169.1_g00001.1, Sme2.5_07584.1_g00001.1, Sme2.5_04102.1_g00021.1, Sme2.5_00516.1_g00012.1, Sme2.5_00068.1_g00015.1, Sme2.5_03118.1_g00004.1, Sme2.5_11075.1_g00001.1, Sme2.5_00219.1_g00010.1, Sme2.5_00515.1_g00002.1, Sme2.5_01455.1_g00001.1, Sme2.5_00330.1_g00013.1, Sme2.5_01153.1_g00003.1,
Sme2.5_07321.1_g00001.1, Sme2.5_06485.1_g00002.1, Sme2.5_07325.1_g00001.1, Sme2.5_06835.1_g00002.1, Sme2.5_05754.1_g00003.1, Sme2.5_09410.1_g00001.1, Sme2.5_04466.1_g00005.1, Sme2.5_07853.1_g00002.1, Sme2.5_01125.1_g00011.1, Sme2.5_20500.1_g00001.1, Sme2.5_08985.1_g00002.1, Sme2.5_01010.1_g00008.1, Sme2.5_00958.1_g00006.1, Sme2.5_00162.1_g00010.1, Sme2.5_04649.1_g00005.1, Sme2.5_04805.1_g00003.1, Sme2.5_04922.1_g00001.1, Sme2.5_01088.1_g00001.1, Sme2.5_00601.1_g00015.1, Sme2.5_01866.1_g00004.1, Sme2.5_07995.1_g00002.1, Sme2.5_00889.1_g00020.1, Sme2.5_02502.1_g00003.1, Sme2.5_00245.1_g00004.1, Sme2.5_01774.1_g00005.1,
Sme2.5_02477.1_g00008.1, Sme2.5_01235.1_g00014.1, Sme2.5_00016.1_g00020.1, Sme2.5_10518.1_g00001.1, Sme2.5_14118.1_g00004.1, Sme2.5_08689.1_g00004.1, Sme2.5_02011.1_g00005.1, Sme2.5_18784.1_g00001.1, Sme2.5_00179.1_g00026.1, Sme2.5_04544.1_g00004.1, Sme2.5_11912.1_g00002.1, Sme2.5_01089.1_g00005.1, Sme2.5_06918.1_g00003.1, Sme2.5_08526.1_g00001.1, Sme2.5_01478.1_g00005.1, Sme2.5_00821.1_g00003.1, Sme2.5_04244.1_g00001.1, Sme2.5_10110.1_g00001.1, Sme2.5_03799.1_g00002.1, Sme2.5_00823.1_g00006.1, Sme2.5_02893.1_g00010.1, Sme2.5_03314.1_g00008.1, Sme2.5_03864.1_g00002.1, Sme2.5_02080.1_g00007.1, Sme2.5_00249.1_g00022.1,
Sme2.5_07475.1_g00001.1, Sme2.5_28717.1_g00001.1, Sme2.5_15405.1_g00001.1, Sme2.5_01471.1_g00007.1, Sme2.5_03422.1_g00009.1, Sme2.5_15286.1_g00001.1, Sme2.5_08058.1_g00004.1, Sme2.5_17600.1_g00001.1, Sme2.5_02846.1_g00001.1, Sme2.5_00463.1_g00002.1, Sme2.5_01520.1_g00007.1, Sme2.5_01667.1_g00002.1, Sme2.5_02676.1_g00008.1, Sme2.5_01698.1_g00014.1, Sme2.5_02113.1_g00001.1, Sme2.5_00709.1_g00019.1, Sme2.5_05175.1_g00002.1, Sme2.5_00547.1_g00004.1, Sme2.5_08632.1_g00001.1, Sme2.5_06405.1_g00004.1, Sme2.5_05075.1_g00004.1, Sme2.5_05052.1_g00003.1, Sme2.5_03878.1_g00004.1, Sme2.5_09846.1_g00002.1, Sme2.5_13172.1_g00003.1,
Sme2.5_09459.1_g00004.1, Sme2.5_08062.1_g00003.1, Sme2.5_02118.1_g00018.1, Sme2.5_00930.1_g00004.1, Sme2.5_00382.1_g00025.1, Sme2.5_00730.1_g00008.1, Sme2.5_00952.1_g00011.1, Sme2.5_10344.1_g00001.1, Sme2.5_06034.1_g00003.1, Sme2.5_04979.1_g00002.1, Sme2.5_03846.1_g00003.1, Sme2.5_01139.1_g00007.1, Sme2.5_01312.1_g00004.1, Sme2.5_00051.1_g00005.1, Sme2.5_00693.1_g00007.1, Sme2.5_03001.1_g00004.1, Sme2.5_01342.1_g00005.1, Sme2.5_04612.1_g00003.1, Sme2.5_00682.1_g00018.1, Sme2.5_03634.1_g00004.1, Sme2.5_02342.1_g00009.1, Sme2.5_00027.1_g00005.1, Sme2.5_00109.1_g00008.1, Sme2.5_03328.1_g00007.1, Sme2.5_08909.1_g00006.1,
Sme2.5_00310.1_g00007.1, Sme2.5_04564.1_g00004.1, Sme2.5_00936.1_g00009.1, Sme2.5_01598.1_g00001.1, Sme2.5_00065.1_g00022.1, Sme2.5_13196.1_g00001.1, Sme2.5_03415.1_g00005.1, Sme2.5_02073.1_g00004.1, Sme2.5_18450.1_g00001.1, Sme2.5_09139.1_g00003.1, Sme2.5_02068.1_g00001.1, Sme2.5_00662.1_g00007.1, Sme2.5_06867.1_g00004.1, Sme2.5_00049.1_g00012.1, Sme2.5_00571.1_g00011.1, Sme2.5_05164.1_g00004.1, Sme2.5_01084.1_g00003.1, Sme2.5_06968.1_g00003.1, Sme2.5_00987.1_g00006.1, Sme2.5_01681.1_g00001.1, Sme2.5_20160.1_g00001.1, Sme2.5_06409.1_g00002.1, Sme2.5_02041.1_g00007.1, Sme2.5_14342.1_g00001.1, Sme2.5_02306.1_g00004.1,
Sme2.5_02649.1_g00003.1, Sme2.5_09846.1_g00001.1, Sme2.5_04806.1_g00002.1, Sme2.5_14129.1_g00001.1, Sme2.5_11540.1_g00002.1, Sme2.5_09147.1_g00004.1, Sme2.5_04591.1_g00002.1, Sme2.5_11926.1_g00002.1, Sme2.5_02025.1_g00007.1, Sme2.5_01828.1_g00006.1, Sme2.5_04916.1_g00008.1, Sme2.5_02829.1_g00008.1, Sme2.5_00363.1_g00018.1, Sme2.5_03497.1_g00001.1, Sme2.5_01411.1_g00002.1, Sme2.5_01449.1_g00005.1, Sme2.5_00839.1_g00002.1, Sme2.5_07438.1_g00001.1, Sme2.5_02067.1_g00003.1, Sme2.5_03266.1_g00005.1, Sme2.5_08085.1_g00002.1, Sme2.5_01138.1_g00005.1, Sme2.5_00015.1_g00028.1, Sme2.5_00726.1_g00005.1, Sme2.5_01939.1_g00004.1,
Sme2.5_03026.1_g00007.1, Sme2.5_00470.1_g00008.1, Sme2.5_01574.1_g00013.1, Sme2.5_00025.1_g00009.1, Sme2.5_11346.1_g00001.1, Sme2.5_01044.1_g00011.1, Sme2.5_19565.1_g00001.1, Sme2.5_01892.1_g00003.1, Sme2.5_06953.1_g00005.1, Sme2.5_00081.1_g00003.1, Sme2.5_00366.1_g00001.1, Sme2.5_03736.1_g00003.1, Sme2.5_02294.1_g00007.1, Sme2.5_04391.1_g00002.1, Sme2.5_02347.1_g00005.1, Sme2.5_10783.1_g00003.1, Sme2.5_00664.1_g00028.1, Sme2.5_03473.1_g00005.1, Sme2.5_17904.1_g00002.1, Sme2.5_09840.1_g00003.1, Sme2.5_05510.1_g00004.1, Sme2.5_01805.1_g00006.1, Sme2.5_03737.1_g00009.1, Sme2.5_16185.1_g00001.1, Sme2.5_02471.1_g00008.1,
Sme2.5_11409.1_g00002.1, Sme2.5_03281.1_g00001.1, Sme2.5_12447.1_g00001.1, Sme2.5_04791.1_g00002.1, Sme2.5_00873.1_g00002.1, Sme2.5_05544.1_g00001.1, Sme2.5_18659.1_g00001.1, Sme2.5_00852.1_g00009.1, Sme2.5_00563.1_g00006.1, Sme2.5_06046.1_g00002.1, Sme2.5_02322.1_g00003.1, Sme2.5_01660.1_g00005.1, Sme2.5_08542.1_g00001.1, Sme2.5_00013.1_g00033.1, Sme2.5_06242.1_g00002.1, Sme2.5_16127.1_g00001.1, Sme2.5_02554.1_g00006.1, Sme2.5_00009.1_g00032.1, Sme2.5_00023.1_g00016.1, Sme2.5_01455.1_g00006.1, Sme2.5_01261.1_g00001.1, Sme2.5_00338.1_g00003.1, Sme2.5_00466.1_g00009.1, Sme2.5_02600.1_g00007.1, Sme2.5_04327.1_g00001.1,
Sme2.5_04771.1_g00004.1, Sme2.5_00789.1_g00009.1, Sme2.5_00118.1_g00035.1, Sme2.5_09755.1_g00006.1, Sme2.5_09977.1_g00001.1, Sme2.5_01297.1_g00008.1, Sme2.5_00225.1_g00007.1, Sme2.5_00343.1_g00010.1, Sme2.5_05253.1_g00004.1, Sme2.5_05850.1_g00002.1, Sme2.5_06270.1_g00003.1, Sme2.5_09796.1_g00001.1, Sme2.5_04893.1_g00003.1, Sme2.5_03670.1_g00003.1, Sme2.5_10632.1_g00003.1, Sme2.5_07474.1_g00002.1, Sme2.5_01632.1_g00005.1, Sme2.5_00625.1_g00013.1, Sme2.5_00831.1_g00003.1, Sme2.5_01196.1_g00006.1, Sme2.5_07239.1_g00005.1, Sme2.5_04951.1_g00007.1, Sme2.5_16196.1_g00003.1, Sme2.5_02441.1_g00001.1, Sme2.5_00140.1_g00013.1,
Sme2.5_04405.1_g00004.1, Sme2.5_02267.1_g00001.1, Sme2.5_02950.1_g00007.1, Sme2.5_01208.1_g00008.1, Sme2.5_00603.1_g00004.1, Sme2.5_12192.1_g00001.1, Sme2.5_06214.1_g00003.1, Sme2.5_00029.1_g00004.1, Sme2.5_02445.1_g00005.1, Sme2.5_03336.1_g00008.1, Sme2.5_05787.1_g00004.1, Sme2.5_02420.1_g00008.1, Sme2.5_02499.1_g00005.1, Sme2.5_05933.1_g00003.1, Sme2.5_01498.1_g00005.1, Sme2.5_14294.1_g00001.1, Sme2.5_10170.1_g00002.1, Sme2.5_00688.1_g00001.1, Sme2.5_08216.1_g00001.1, Sme2.5_13540.1_g00001.1, Sme2.5_03765.1_g00001.1, Sme2.5_07210.1_g00005.1, Sme2.5_04685.1_g00003.1, Sme2.5_00646.1_g00002.1, Sme2.5_05832.1_g00004.1,
Sme2.5_00286.1_g00026.1, Sme2.5_10702.1_g00001.1, Sme2.5_14345.1_g00002.1, Sme2.5_14118.1_g00003.1, Sme2.5_02010.1_g00002.1, Sme2.5_03936.1_g00006.1, Sme2.5_06149.1_g00002.1, Sme2.5_03485.1_g00004.1, Sme2.5_00689.1_g00009.1, Sme2.5_00758.1_g00015.1, Sme2.5_01514.1_g00003.1, Sme2.5_04670.1_g00002.1, Sme2.5_02077.1_g00005.1, Sme2.5_03555.1_g00002.1, Sme2.5_00382.1_g00026.1, Sme2.5_02852.1_g00002.1, Sme2.5_02847.1_g00003.1, Sme2.5_00157.1_g00020.1, Sme2.5_10335.1_g00003.1, Sme2.5_05897.1_g00003.1, Sme2.5_01859.1_g00002.1, Sme2.5_00240.1_g00013.1, Sme2.5_05145.1_g00004.1, Sme2.5_02162.1_g00008.1, Sme2.5_06326.1_g00001.1,
Sme2.5_11272.1_g00001.1, Sme2.5_02708.1_g00008.1, Sme2.5_00716.1_g00007.1, Sme2.5_09366.1_g00002.1, Sme2.5_05086.1_g00007.1, Sme2.5_00583.1_g00003.1, Sme2.5_00958.1_g00003.1, Sme2.5_00469.1_g00014.1, Sme2.5_02141.1_g00005.1, Sme2.5_17325.1_g00001.1, Sme2.5_03081.1_g00003.1, Sme2.5_03654.1_g00008.1, Sme2.5_00322.1_g00016.1, Sme2.5_09758.1_g00001.1, Sme2.5_07265.1_g00004.1, Sme2.5_03174.1_g00005.1, Sme2.5_01096.1_g00006.1, Sme2.5_08755.1_g00004.1, Sme2.5_02279.1_g00005.1, Sme2.5_06118.1_g00002.1, Sme2.5_27871.1_g00001.1, Sme2.5_01793.1_g00010.1, Sme2.5_02406.1_g00009.1, Sme2.5_03786.1_g00002.1, Sme2.5_02998.1_g00001.1,
Sme2.5_16664.1_g00002.1, Sme2.5_03419.1_g00004.1, Sme2.5_02076.1_g00004.1, Sme2.5_04801.1_g00002.1, Sme2.5_06431.1_g00002.1, Sme2.5_04024.1_g00005.1, Sme2.5_00320.1_g00001.1, Sme2.5_00401.1_g00010.1, Sme2.5_01497.1_g00012.1, Sme2.5_03602.1_g00003.1, Sme2.5_01594.1_g00008.1, Sme2.5_04721.1_g00002.1, Sme2.5_05295.1_g00002.1, Sme2.5_01573.1_g00018.1, Sme2.5_01994.1_g00006.1, Sme2.5_02390.1_g00002.1, Sme2.5_03200.1_g00007.1, Sme2.5_03139.1_g00001.1, Sme2.5_07590.1_g00004.1, Sme2.5_13757.1_g00003.1, Sme2.5_14434.1_g00001.1, Sme2.5_06213.1_g00004.1, Sme2.5_03246.1_g00003.1, Sme2.5_02550.1_g00007.1, Sme2.5_00346.1_g00003.1,
Sme2.5_03973.1_g00005.1, Sme2.5_08367.1_g00003.1, Sme2.5_05072.1_g00004.1, Sme2.5_00476.1_g00001.1, Sme2.5_12466.1_g00001.1, Sme2.5_00170.1_g00015.1, Sme2.5_17143.1_g00001.1, Sme2.5_02394.1_g00003.1, Sme2.5_03650.1_g00004.1, Sme2.5_00744.1_g00001.1, Sme2.5_13208.1_g00001.1, Sme2.5_00228.1_g00011.1, Sme2.5_14040.1_g00002.1, Sme2.5_00151.1_g00008.1, Sme2.5_00330.1_g00016.1, Sme2.5_06155.1_g00004.1, Sme2.5_00251.1_g00010.1, Sme2.5_04807.1_g00002.1, Sme2.5_00759.1_g00014.1, Sme2.5_05735.1_g00004.1, Sme2.5_15871.1_g00002.1, Sme2.5_14011.1_g00001.1, Sme2.5_04833.1_g00002.1, Sme2.5_04410.1_g00001.1, Sme2.5_03946.1_g00008.1,
Sme2.5_12798.1_g00001.1, Sme2.5_00919.1_g00009.1, Sme2.5_00269.1_g00012.1, Sme2.5_00501.1_g00011.1, Sme2.5_00911.1_g00007.1, Sme2.5_00434.1_g00005.1, Sme2.5_01452.1_g00011.1, Sme2.5_01715.1_g00006.1, Sme2.5_07953.1_g00006.1, Sme2.5_00802.1_g00004.1, Sme2.5_10615.1_g00002.1, Sme2.5_03665.1_g00003.1, Sme2.5_03687.1_g00002.1, Sme2.5_01864.1_g00005.1, Sme2.5_03084.1_g00008.1, Sme2.5_02563.1_g00004.1, Sme2.5_00302.1_g00003.1, Sme2.5_03759.1_g00003.1, Sme2.5_00646.1_g00003.1, Sme2.5_02196.1_g00001.1, Sme2.5_03943.1_g00001.1, Sme2.5_00081.1_g00018.1, Sme2.5_01721.1_g00001.1, Sme2.5_01324.1_g00003.1, Sme2.5_07249.1_g00002.1,
Sme2.5_00924.1_g00007.1, Sme2.5_11695.1_g00001.1, Sme2.5_06945.1_g00004.1, Sme2.5_01863.1_g00002.1, Sme2.5_02846.1_g00003.1, Sme2.5_02366.1_g00012.1, Sme2.5_01996.1_g00008.1, Sme2.5_00396.1_g00021.1, Sme2.5_02196.1_g00002.1, Sme2.5_02000.1_g00018.1, Sme2.5_00066.1_g00009.1, Sme2.5_02611.1_g00001.1, Sme2.5_03647.1_g00005.1, Sme2.5_11562.1_g00004.1, Sme2.5_03023.1_g00002.1, Sme2.5_03086.1_g00005.1, Sme2.5_07435.1_g00003.1, Sme2.5_01364.1_g00006.1, Sme2.5_02686.1_g00005.1, Sme2.5_00787.1_g00010.1, Sme2.5_05082.1_g00006.1, Sme2.5_00144.1_g00024.1, Sme2.5_05511.1_g00002.1, Sme2.5_06012.1_g00003.1, Sme2.5_00272.1_g00006.1,
Sme2.5_02592.1_g00006.1, Sme2.5_05613.1_g00004.1, Sme2.5_07464.1_g00003.1, Sme2.5_09377.1_g00002.1, Sme2.5_13638.1_g00001.1, Sme2.5_04312.1_g00003.1, Sme2.5_16371.1_g00001.1, Sme2.5_07595.1_g00001.1, Sme2.5_01811.1_g00004.1, Sme2.5_05967.1_g00006.1, Sme2.5_07405.1_g00003.1, Sme2.5_02664.1_g00003.1, Sme2.5_13210.1_g00002.1, Sme2.5_03298.1_g00005.1, Sme2.5_00065.1_g00026.1, Sme2.5_03004.1_g00005.1, Sme2.5_04320.1_g00005.1, Sme2.5_03270.1_g00006.1, Sme2.5_00117.1_g00003.1, Sme2.5_02590.1_g00013.1, Sme2.5_01988.1_g00001.1, Sme2.5_00105.1_g00017.1, Sme2.5_04585.1_g00002.1, Sme2.5_06381.1_g00003.1, Sme2.5_08726.1_g00002.1,
Sme2.5_12366.1_g00002.1, Sme2.5_12565.1_g00001.1, Sme2.5_09240.1_g00002.1, Sme2.5_08972.1_g00002.1, Sme2.5_03616.1_g00004.1, Sme2.5_00746.1_g00009.1, Sme2.5_02417.1_g00003.1, Sme2.5_05590.1_g00004.1, Sme2.5_02556.1_g00007.1, Sme2.5_01046.1_g00012.1, Sme2.5_04650.1_g00002.1, Sme2.5_02859.1_g00002.1, Sme2.5_09876.1_g00002.1, Sme2.5_01557.1_g00006.1, Sme2.5_06736.1_g00001.1, Sme2.5_29201.1_g00001.1, Sme2.5_07546.1_g00001.1, Sme2.5_07228.1_g00002.1, Sme2.5_00908.1_g00002.1, Sme2.5_01320.1_g00003.1, Sme2.5_03003.1_g00002.1, Sme2.5_09102.1_g00009.1, Sme2.5_07590.1_g00003.1, Sme2.5_03001.1_g00005.1, Sme2.5_03084.1_g00004.1,
Sme2.5_17038.1_g00001.1, Sme2.5_03184.1_g00002.1, Sme2.5_00851.1_g00012.1, Sme2.5_00017.1_g00049.1, Sme2.5_08681.1_g00001.1, Sme2.5_21409.1_g00003.1, Sme2.5_14019.1_g00001.1, Sme2.5_02249.1_g00006.1, Sme2.5_02062.1_g00003.1, Sme2.5_01171.1_g00005.1, Sme2.5_00875.1_g00006.1, Sme2.5_04504.1_g00003.1, Sme2.5_01809.1_g00008.1, Sme2.5_00382.1_g00022.1, Sme2.5_01498.1_g00006.1, Sme2.5_11013.1_g00001.1, Sme2.5_06392.1_g00003.1, Sme2.5_16832.1_g00002.1, Sme2.5_09793.1_g00003.1, Sme2.5_12531.1_g00003.1, Sme2.5_04791.1_g00004.1, Sme2.5_02910.1_g00006.1, Sme2.5_06242.1_g00003.1, Sme2.5_10215.1_g00003.1, Sme2.5_09250.1_g00003.1,
Sme2.5_06252.1_g00003.1, Sme2.5_00623.1_g00017.1, Sme2.5_12805.1_g00002.1, Sme2.5_00798.1_g00015.1, Sme2.5_00703.1_g00008.1, Sme2.5_01232.1_g00007.1, Sme2.5_09108.1_g00001.1, Sme2.5_17092.1_g00001.1, Sme2.5_24243.1_g00001.1, Sme2.5_01090.1_g00003.1, Sme2.5_00527.1_g00006.1, Sme2.5_01272.1_g00006.1, Sme2.5_02811.1_g00011.1, Sme2.5_05071.1_g00004.1, Sme2.5_00377.1_g00011.1, Sme2.5_06733.1_g00002.1, Sme2.5_00098.1_g00022.1, Sme2.5_11015.1_g00001.1, Sme2.5_02358.1_g00005.1, Sme2.5_21266.1_g00001.1, Sme2.5_05744.1_g00002.1, Sme2.5_10504.1_g00003.1, Sme2.5_00866.1_g00002.1, Sme2.5_04921.1_g00004.1, Sme2.5_12830.1_g00002.1

Regulon: Sme2.5_00705.1_g00006.1 targets
